A KEGG organism pathway
Organism: Sanguibacter sp. HDW7 (Prokaryotes > Bacteria > Actinomycetota > Sanguibacter)
Genes are placed on KEGG's reference pathway by orthology. The organism may not use every step.

## Reaction sequence 1
Step 1: Pyruvate => (S)-2-Acetolactate. (S)-2-Acetolactate + CO2 <=> 2 Pyruvate (R00226, EC 2.2.1.6). Catalysed by acetolactate synthase I/II/III large subunit: G7063_10140; acetolactate synthase I/III small subunit: ilvN (G7063_10135).
Step 2: (S)-2-Acetolactate <=> 3-Hydroxy-3-methyl-2-oxobutanoic acid (R05071, EC 1.1.1.86). Catalysed by ketol-acid reductoisomerase: ilvC (G7063_10130).
Step 3: 3-Hydroxy-3-methyl-2-oxobutanoic acid <=> (R)-2,3-Dihydroxy-3-methylbutanoate. (R)-2,3-Dihydroxy-3-methylbutanoate + NADP+ <=> 3-Hydroxy-3-methyl-2-oxobutanoic acid + NADPH + H+ (R04440, EC 1.1.1.86). Catalysed by ketol-acid reductoisomerase: ilvC.
  Alternative to steps 2-3: (S)-2-Acetolactate => (R)-2,3-Dihydroxy-3-methylbutanoate. (R)-2,3-Dihydroxy-3-methylbutanoate + NADP+ <=> (S)-2-Acetolactate + NADPH + H+ (R04439, EC 1.1.1.86). Catalysed by ketol-acid reductoisomerase: ilvC.
Step 4: (R)-2,3-Dihydroxy-3-methylbutanoate => 3-Methyl-2-oxobutanoic acid. (R)-2,3-Dihydroxy-3-methylbutanoate <=> 3-Methyl-2-oxobutanoic acid + H2O (R04441, EC 4.2.1.9). Catalysed by dihydroxy-acid dehydratase: ilvD (G7063_10185), ilvD (G7063_10190).
Step 5: 3-Methyl-2-oxobutanoic acid => L-Valine. L-Valine + 2-Oxoglutarate <=> 3-Methyl-2-oxobutanoic acid + L-Glutamate (R01214, EC 2.6.1.42). Catalysed by branched-chain amino acid aminotransferase: G7063_08295, G7063_10115.
Step 6: New starting compound: 2-Oxobutanoate => (S)-2-Aceto-2-hydroxybutanoate. Pyruvate + 2-Oxobutanoate <=> (S)-2-Aceto-2-hydroxybutanoate + CO2 (R08648, EC 2.2.1.6). Catalysed by acetolactate synthase I/II/III large subunit: G7063_10140; acetolactate synthase I/III small subunit: ilvN.
Step 7: (S)-2-Aceto-2-hydroxybutanoate <=> (R)-3-Hydroxy-3-methyl-2-oxopentanoate (R05069, EC 1.1.1.86). Catalysed by ketol-acid reductoisomerase: ilvC.
Step 8: (R)-3-Hydroxy-3-methyl-2-oxopentanoate <=> (R)-2,3-Dihydroxy-3-methylpentanoate. (R)-2,3-Dihydroxy-3-methylpentanoate + NADP+ <=> (R)-3-Hydroxy-3-methyl-2-oxopentanoate + NADPH + H+ (R05068, EC 1.1.1.86). Catalysed by ketol-acid reductoisomerase: ilvC.
Step 9: (R)-2,3-Dihydroxy-3-methylpentanoate => (S)-3-Methyl-2-oxopentanoic acid. (R)-2,3-Dihydroxy-3-methylpentanoate <=> (S)-3-Methyl-2-oxopentanoic acid + H2O (R05070, EC 4.2.1.9). Catalysed by dihydroxy-acid dehydratase: ilvD.
Step 10: (S)-3-Methyl-2-oxopentanoic acid => L-Isoleucine. L-Isoleucine + 2-Oxoglutarate <=> (S)-3-Methyl-2-oxopentanoic acid + L-Glutamate (R02199, EC 2.6.1.42). Catalysed by branched-chain amino acid aminotransferase: G7063_08295, G7063_10115.

## Reaction sequence 2
Step 1: 3-Methyl-2-oxobutanoic acid + Acetyl-CoA => alpha-Isopropylmalate. alpha-Isopropylmalate + CoA <=> Acetyl-CoA + 3-Methyl-2-oxobutanoic acid + H2O (R01213, EC 2.3.3.13). Catalysed by 2-isopropylmalate synthase: leuA (G7063_09345), G7063_10105.
Step 2: alpha-Isopropylmalate <=> (2R,3S)-3-Isopropylmalate. alpha-Isopropylmalate <=> 2-Isopropylmaleate + H2O (R03968, EC 4.2.1.33). Catalysed by 3-isopropylmalate/(R)-2-methylmalate dehydratase large subunit: leuC (G7063_09940); 3-isopropylmalate/(R)-2-methylmalate dehydratase small subunit: leuD (G7063_09935). Then: (2R,3S)-3-Isopropylmalate <=> 2-Isopropylmaleate + H2O (R04001, EC 4.2.1.33). Catalysed by 3-isopropylmalate/(R)-2-methylmalate dehydratase large subunit: leuC; 3-isopropylmalate/(R)-2-methylmalate dehydratase small subunit: leuD.
Step 3: (2R,3S)-3-Isopropylmalate => 4-Methyl-2-oxopentanoate. (2R,3S)-3-Isopropylmalate + NAD+ <=> (2S)-2-Isopropyl-3-oxosuccinate + NADH + H+ (R04426, EC 1.1.1.85). Catalysed by 3-isopropylmalate dehydrogenase: G7063_10120. Then: 4-Methyl-2-oxopentanoate + CO2 <=> (2S)-2-Isopropyl-3-oxosuccinate (R01652). Non-enzymatic.

## Reaction sequence 3 (genes listed for only part of it)
Step 1: Pyruvate => (R)-2-Methylmalate. Reaction R07399. No gene is listed for this step.
Step 2: (R)-2-Methylmalate => 2-Methylmaleate. (R)-2-Methylmalate <=> 2-Methylmaleate + H2O (R03896, EC 4.2.1.35). Catalysed by 3-isopropylmalate/(R)-2-methylmalate dehydratase large subunit: leuC; 3-isopropylmalate/(R)-2-methylmalate dehydratase small subunit: leuD.
Step 3: 2-Methylmaleate => D-erythro-3-Methylmalate. 2-Methylmaleate + H2O <=> D-erythro-3-Methylmalate (R03898, EC 4.2.1.35). Catalysed by 3-isopropylmalate/(R)-2-methylmalate dehydratase large subunit: leuC; 3-isopropylmalate/(R)-2-methylmalate dehydratase small subunit: leuD.
Step 4: D-erythro-3-Methylmalate => 2-Oxobutanoate. 2-Oxobutanoate + CO2 + NADH + H+ <=> D-erythro-3-Methylmalate + NAD+ (R00994, EC 1.1.1.85). Catalysed by 3-isopropylmalate dehydrogenase: G7063_10120.

## Further reactions
  L-Threonine => 2-Oxobutanoate. L-Threonine <=> 2-Oxobutanoate + Ammonia (R00996, EC 4.3.1.19). Catalysed by threonine dehydratase: G7063_11445.
  3-Methyl-2-oxobutanoic acid <=> L-Valine. L-Valine + Pyruvate <=> 3-Methyl-2-oxobutanoic acid + L-Alanine (R01215, EC 2.6.1.66). Catalysed by alanine-synthesizing transaminase: G7063_11460.
  L-Leucine <=> 4-Methyl-2-oxopentanoate. L-Leucine + 2-Oxoglutarate <=> 4-Methyl-2-oxopentanoate + L-Glutamate (R01090, EC 2.6.1.42). Catalysed by branched-chain amino acid aminotransferase: G7063_08295, G7063_10115.

This pathway is Valine, leucine and isoleucine biosynthesis - Sanguibacter sp. HDW7.
KEGG pathway sanw00290
Class: Metabolism > Amino acid metabolism

## Modules complete in this genome
  Valine/isoleucine biosynthesis, pyruvate => valine / 2-oxobutanoate => isoleucine (M00019)
  Isoleucine biosynthesis, threonine => 2-oxobutanoate => isoleucine (M00570)
  Leucine biosynthesis, 2-oxoisovalerate => 2-oxoisocaproate (M00432)
